Clusters of the STRING functional association network
Organism: Citrus sinensis

Xenobiotic catabolic process, and Aluminium activated malate transporter: A0A067ED36, A0A067EPG9, A0A067EQB6, A0A067FE19, A0A067FG52, A0A067FLR6, A0A067FUZ6, A0A067H668, A0A067H9M0, A0A067HEW5
Mixed, incl. Aluminium activated malate transporter, and Xenobiotic catabolic process: A0A067EQB6, A0A067FG52, A0A067FLR6, A0A067FUZ6, A0A067H9M0
Quercetin 3-O-glucosyltransferase activity, and Zeatin biosynthesis: A0A067D3D4, A0A067DHL0, A0A067DRS9, A0A067EMU0, A0A067FKS6
UDP-glucoronosyl and UDP-glucosyl transferase: A0A067DBY2, A0A067EXI3, A0A067F9C3, A0A067FLJ0, A0A067G309
Mixed, incl. GTP-binding protein Obg/CgtA, and Protein import into chloroplast thylakoid membrane: A0A067DSK8, A0A067EX58, A0A067F964, A0A067FZJ5, A0A067GID3
UDP-glucoronosyl and UDP-glucosyl transferase: A0A067DMV1, A0A067EBT6, A0A067FAG4, A0A067FN73, A0A067FPD9, A0A067FU94
Tudor domain, and Transmembrane amino acid transporter protein: A0A067D6U8, A0A067F6J7, A0A067FFT9, A0A067FYW2, A0A067FZ03
Mixed, incl. Malonate catabolic process, and Fatty-acid-binding protein 1: A0A067DA05, A0A067DCX6, A0A067FZ64, A0A067G944, A0A067HEA4
Anthocyanin-containing compound biosynthetic process, and UDP-glucoronosyl and UDP-glucosyl transferase: A0A067D141, A0A067DR04, A0A067F1D4, A0A067FBU8, A0A067FZF3, A0A067GDU3, A0A067GPX9
Piwi domain, and Ribonuclease III activity: A0A067D2V3, A0A067D2Y2, A0A067D5W0, A0A067D6H4, A0A067DBM4, A0A067DC37, A0A067DGP4, A0A067DJZ9, A0A067DN14, A0A067DP43, A0A067DPH7, A0A067DRG2, A0A067DRS1, A0A067DS81, A0A067DSB6, A0A067DT43, A0A067DU19, A0A067DV91, A0A067DVW3, A0A067DYJ7, A0A067E0H4, A0A067EA02, A0A067EIU0, A0A067ESC0, A0A067ETY4, A0A067EVJ4, A0A067EVK4, A0A067EWB0, A0A067F7B2, A0A067FG78, A0A067FSC5, TRAX, A0A067G4T0, A0A067G9E6, A0A067GEB6, A0A067GFK8, A0A067GG49, A0A067GKN9, A0A067GQ39, A0A067H657, A0A067H961, A0A067HF90
Piwi domain, and PAZ domain superfamily: A0A067D2V3, A0A067D2Y2, A0A067D5W0, A0A067D6H4, A0A067DBM4, A0A067DC37, A0A067DGP4, A0A067DJZ9, A0A067DP43, A0A067DRS1, A0A067DS81, A0A067DSB6, A0A067DT43, A0A067DU19, A0A067DV91, A0A067DVW3, A0A067DYJ7, A0A067EA02, A0A067EIU0, A0A067ESC0, A0A067ETY4, A0A067FG78, A0A067FSC5, TRAX, A0A067G4T0, A0A067GEB6, A0A067GFK8, A0A067GG49, A0A067GQ39
Piwi domain, and Translin family: A0A067D6H4, A0A067DBM4, A0A067DGP4, A0A067DJZ9, A0A067DRS1, A0A067DS81, A0A067DSB6, A0A067DU19, A0A067DV91, A0A067DVW3, A0A067DYJ7, A0A067EA02, A0A067EIU0, A0A067ESC0, A0A067ETY4, A0A067FG78, A0A067FSC5, TRAX, A0A067G4T0, A0A067GFK8, A0A067GG49
Piwi domain, and Dicer dimerisation domain: A0A067D6H4, A0A067DBM4, A0A067DGP4, A0A067DJZ9, A0A067DRS1, A0A067DS81, A0A067DSB6, A0A067DU19, A0A067DVW3, A0A067EIU0, A0A067ESC0, A0A067G4T0, A0A067GFK8, A0A067GG49
Ribonuclease III family, and Piwi domain: A0A067D6H4, A0A067DRS1, A0A067DSB6, A0A067G4T0, A0A067GFK8
Tetrapeptide transporter, OPT1/isp4: A0A067D365, A0A067F6W9, A0A067F7R1, A0A067FX10, A0A067FXP1, A0A067GNI0, A0A067GU02
Mid domain of argonaute, and Dicer dimerisation domain: A0A067DGP4, A0A067DJZ9, A0A067DS81, A0A067DVW3, A0A067GG49
Translin family, and PAZ domain: A0A067DV91, A0A067DYJ7, A0A067EA02, A0A067ETY4, TRAX
Argonaute-like, PIWI domain, and N-terminal domain of argonaute: A0A067D2V3, A0A067DP43, A0A067DT43, A0A067GEB6, A0A067GQ39
Mixed, incl. Dicer dimerisation domain, and RNAi-mediated antiviral immune response: A0A067EVJ4, A0A067EWB0, A0A067F7B2, A0A067G9E6, A0A067GKN9, A0A067H657, A0A067HF90
Mixed, incl. Transcription, RNA-templated, and ERI-1-like, DEDDh 3-5 exonuclease domain: A0A067DBZ4, A0A067DL32, A0A067DP17, A0A067DY09, A0A067E8E8, A0A067E9B4, A0A067EC60, A0A067EC92, A0A067EDY3, A0A067ELN5, A0A067EQL2, A0A067EWM5, A0A067EXX5, A0A067F086, A0A067F3W3, A0A067FEX2, A0A067FQE1, A0A067FQX3, A0A067FRM3, A0A067FTJ1, A0A067FWE0, A0A067G064, A0A067G252, A0A067GGM2
Transcription, RNA-templated, and Domain of unknown function DUF4217: A0A067DY09, A0A067E8E8, A0A067EC60, A0A067EC92, A0A067EDY3, A0A067ELN5, A0A067EQL2, A0A067F086, A0A067F3W3, A0A067FEX2, A0A067FQX3, A0A067FTJ1, A0A067FWE0
RNA-directed RNA polymerase, and Domain of unknown function DUF4217: A0A067EC92, A0A067EDY3, A0A067EQL2, A0A067FEX2, A0A067FTJ1, A0A067FWE0
Mixed, incl. SAM-dependent methyltransferase DRM, and This domain is named PAZ after the proteins Piwi Argonaut and Zwille. This domain is found in two families of proteins that are involved in post-transcriptional gene silencing. These are the Piwi family and the Dicer family, that includes the Carpel ...: A0A067E9B4, A0A067EWM5, A0A067FRM3, A0A067G064, A0A067G252, A0A067GGM2
E3 ubiquitin-protein ligase ORTHRUS 1-5, first RING finger, HC subclass, and C-5 cytosine-specific DNA methylase: A0A067DAH0, A0A067DH78, A0A067EJ71, A0A067EUF4, A0A067FHD9
P granule, and dGTPase activity: A0A067ECD4, A0A067F379, A0A067FFS9, A0A067FJF0, A0A067FR88, A0A067FUM9, A0A067FWQ8, A0A067G2E5, A0A067GJV6, A0A067GMW2, A0A067H4F5
P granule, and dGTPase activity: A0A067ECD4, A0A067F379, A0A067FR88, A0A067FUM9, A0A067G2E5, A0A067H4F5
Mixed, incl. tRNA 5-end processing, and glucose-6-phosphate 1-epimerase activity: A0A067DBV9, A0A067DC82, A0A067DD90, A0A067DPP1, A0A067DVL9, A0A067E5G5, A0A067E7P6, A0A067E7Z1, A0A067EC31, A0A067ECC3, A0A067EDG7, A0A067EFP3, A0A067EGE8, A0A067EHQ3, A0A067EPP2, A0A067EQ41, A0A067EVQ2, A0A067EWS9, A0A067F185, A0A067F1R4, A0A067F3B5, A0A067FRT3, A0A067G082, A0A067G1J9, A0A067G249, A0A067G573, A0A067GA06, A0A067GKT8, A0A067GKU0, A0A067GNN2, A0A067GQW2, A0A067GW00, A0A067H647, A0A067HAV9, A0A067HDU4
tRNA 5-leader removal, and Uncharacterised conserved protein UCP030333, DNA/RNA-binding Alba-related: A0A067DC82, A0A067DPP1, A0A067DVL9, A0A067E7Z1, A0A067EC31, A0A067ECC3, A0A067EDG7, A0A067EFP3, A0A067EGE8, A0A067EQ41, A0A067EVQ2, A0A067F1R4, A0A067FRT3, A0A067G082, A0A067G573, A0A067GNN2, A0A067GQW2, A0A067GW00, A0A067HAV9
Ribonuclease P activity, and Ribonuclease MRP complex: A0A067DC82, A0A067DPP1, A0A067E7Z1, A0A067ECC3, A0A067EFP3, A0A067EGE8, A0A067EQ41, A0A067EVQ2, A0A067G082, A0A067G573, A0A067GW00
Ribonuclease MRP complex, and Polymerase/histidinol phosphatase-like: A0A067DC82, A0A067DPP1, A0A067EFP3, A0A067EGE8, A0A067EVQ2, A0A067G082
Alba-like domain superfamily: A0A067EC31, A0A067F1R4, A0A067FRT3, A0A067GNN2, A0A067GQW2, A0A067HAV9
Mixed, incl. glucose-6-phosphate 1-epimerase activity, and tRNA 3-trailer cleavage, endonucleolytic: A0A067DBV9, A0A067DD90, A0A067E5G5, A0A067E7P6, A0A067EHQ3, A0A067EPP2, A0A067EWS9, A0A067F185, A0A067F3B5, A0A067G1J9, A0A067G249, A0A067GA06, A0A067GKT8, A0A067GKU0, A0A067H647
Glucose-6-phosphate 1-epimerase, and tRNA 3-trailer cleavage, endonucleolytic: A0A067DBV9, A0A067E5G5, A0A067E7P6, A0A067EPP2, A0A067EWS9, A0A067F185, A0A067F3B5, A0A067GA06, A0A067GKT8, A0A067H647
tRNA 3-trailer cleavage, endonucleolytic, and DNA catabolic process, endonucleolytic: A0A067E7P6, A0A067EPP2, A0A067EWS9, A0A067F185, A0A067GKT8
Polymerase switching, and Error-prone translesion synthesis: A0A067DQP8, A0A067DVL2, A0A067DYB3, A0A067DYI5, A0A067E098, A0A067E290, A0A067E2S5, A0A067EDE5, A0A067EDT1, A0A067EJD6, A0A067EK85, A0A067EKC4, A0A067EL54, A0A067ER05, A0A067ESE4, A0A067EY44, A0A067F1Q0, A0A067F3W4, A0A067F3X6, A0A067F820, A0A067F866, A0A067F9Y5, A0A067FAQ8, A0A067FFC3, A0A067FTI4, A0A067FU51, A0A067FU97, A0A067FXS2, A0A067G1P8, A0A067G9Z8, A0A067GCD8, A0A067GLP9, A0A067GM57, A0A067GPA0, A0A067GQ46, A0A067GQV2, A0A067GR57, A0A067GTK0, A0A067GUW4, A0A067GZ18, A0A067GZG6, A0A067H039, A0A067H062, A0A067H286
Polymerase switching, and DNA replication proofreading: A0A067DQP8, A0A067DVL2, A0A067DYI5, A0A067E2S5, A0A067EDE5, A0A067EDT1, A0A067EJD6, A0A067EK85, A0A067EKC4, A0A067EL54, A0A067ESE4, A0A067F1Q0, A0A067F820, A0A067F866, A0A067FFC3, A0A067FU51, A0A067FU97, A0A067FXS2, A0A067G1P8, A0A067G9Z8, A0A067GLP9, A0A067GM57, A0A067GPA0, A0A067GQ46, A0A067GQV2, A0A067GR57, A0A067GTK0, A0A067GUW4, A0A067GZ18, A0A067GZG6, A0A067H039, A0A067H062
DNA replication factor C complex, and Ctf18 RFC-like complex: A0A067DQP8, A0A067E2S5, A0A067EDE5, A0A067EDT1, A0A067F1Q0, A0A067F820, A0A067F866, A0A067FFC3, A0A067G1P8, A0A067GLP9, A0A067GPA0, A0A067GZ18, A0A067GZG6, A0A067H039, A0A067H062
DNA replication factor C complex, and Ctf18 RFC-like complex: A0A067DQP8, A0A067E2S5, A0A067EDE5, A0A067EDT1, A0A067F1Q0, A0A067F866, A0A067FFC3, A0A067G1P8, A0A067GLP9, A0A067H062
DNA replication factor C complex: A0A067EDE5, A0A067F866, A0A067FFC3, A0A067G1P8, A0A067GLP9
Ctf18 RFC-like complex, and DNA polymerase III, gamma subunit, domain III: A0A067DQP8, A0A067E2S5, A0A067EDT1, A0A067F1Q0, A0A067H062
